Pathway: ABC transporters - Cytobacillus solani
KEGG pathway csoa02010
Organism: Cytobacillus solani (Prokaryotes > Bacteria > Bacilli > Cytobacillus)
Genes are placed on KEGG's reference pathway by orthology. The organism may not use every step.
Only part of this genome's gene assignments is listed here.
Class: Environmental Information Processing > Membrane transport

Interactions and regulation (reference wiring, genes placed by orthology)
- Key: -> activation, -| inhibition, => induced expression, =| repressed expression, --- binding, -+- dissociation, ..> indirect effect, -/- lost interaction, ... state change.
- Orthophosphate is linked to the complex of pstB + pstA + pstC + LIS82_01210 [pstS]/LIS82_19415 [pstS] (relation type not given)
- Tungstate is linked to the complex of LIS82_23235 [tupC] + LIS82_23230 [tupB] + LIS82_23225 [tupA] (relation type not given)
- Orthophosphoric monoester is linked to the complex of phnC + phnE + LIS82_07625 [phnD] (relation type not given)
- Alkanesulfonate is linked to LIS82_23415 [ssuB] (relation type not given)
- 4-Amino-5-hydroxymethyl-2-methylpyrimidine/N-Formyl-4-amino-5-aminomethyl-2-methylpyrimidine is linked to the complex of LIS82_14040 [thiX] + LIS82_14035 [thiY] (relation type not given)
- Spermidine/Putrescine is linked to the complex of LIS82_14535 [potA] + LIS82_14530 [potB] + LIS82_14525 [potC] + LIS82_14520 [potD] (relation type not given)
- Fe3+ is linked to the complex of LIS82_24600 [afuC]/LIS82_26120 [afuC] + LIS82_03030 [afuB]/LIS82_24595 [afuB] + LIS82_03020 [afuA] (relation type not given)
- Molybdate is linked to the complex of modB + modA (relation type not given)
- L-Cystine is linked to the complex of LIS82_23245 [tcyC] + LIS82_23250 [tcyB] + LIS82_23255 [tcyA] (relation type not given)
- L-Cystine is linked to the complex of LIS82_09700 [tcyN] + LIS82_09695 [tcyM] + LIS82_09690 [tcyL] + LIS82_09685 [tcyK] (relation type not given)
- Bacitracin is linked to the complex of LIS82_07520 [bceA]/LIS82_15640 [bceA] + LIS82_07525 [bceB]/LIS82_15645 [bceB] (relation type not given)
- L-Arginine/L-Lysine/L-Histidine is linked to the complex of LIS82_18885 [artP] + LIS82_18880 [artQ] + LIS82_18875 [artR] (relation type not given)
- Heme is linked to the complex of LIS82_21450 [ccmB] + ccsA (relation type not given)
- Maltose/Maltodextrin is linked to ugpC (relation type not given)
- Betaine/Choline/L-Proline is linked to the complex of LIS82_18670 [proV]/LIS82_19135 [proV] + LIS82_19140 [proW] + LIS82_19145 [proX] (relation type not given)
- Betaine/Choline/L-Proline is linked to the complex of LIS82_04860 [opuA] + opuFB (relation type not given)
- Galactose oligosaccharide/Cyclomaltodextrin/Maltodextrin is linked to ugpC (relation type not given)
- L-Lysine is linked to the complex of LIS82_25880 [lysY] + LIS82_25885 [lysX2] + LIS82_25890 [lysX1] (relation type not given)
- L-Valine/L-Leucine/L-Isoleucine is linked to the complex of LIS82_05385 [livF] group (LIS82_05385 [livF], LIS82_06405 [livF], LIS82_16160 [livF], LIS82_22765 [livF]) + LIS82_05380 [livG] group (LIS82_05380 [livG], LIS82_06400 [livG], LIS82_16185 [livG], LIS82_22770 [livG]) + LIS82_05375 [livM] group (LIS82_05375 [livM], LIS82_06415 [livM], LIS82_16170 [livM], LIS82_22775 [livM]) + LIS82_05370 [livH] group (LIS82_05370 [livH], LIS82_06410 [livH], LIS82_16175 [livH], LIS82_22780 [livH]) + LIS82_05365 [livK] group (LIS82_05365 [livK], LIS82_06395 [livK], LIS82_16165 [livK], LIS82_22785 [livK]) (relation type not given)
- Melibiose/Raffinose/Isomaltotriose is linked to ugpC (relation type not given)
- Mannitol/D-Sorbitol is linked to ugpC (relation type not given)
- D-Methionine is linked to the complex of LIS82_23095 [metN]/LIS82_24065 [metN]/LIS82_26200 [metN] + LIS82_23090 [metI]/LIS82_24060 [metI]/LIS82_26195 [metI] + LIS82_23085 [metQ]/LIS82_24055 [metQ]/LIS82_26190 [metQ] (relation type not given)
- Sucrose/Maltose/alpha,alpha-Trehalose is linked to ugpC (relation type not given)
- Oligopeptide is linked to the complex of LIS82_04015 [oppF]/LIS82_09395 [oppF]/LIS82_21870 [oppF] + LIS82_09390 [oppD] + LIS82_09385 [oppC]/LIS82_21880 [oppC] + LIS82_09380 [oppB]/LIS82_21885 [oppB] + LIS82_09375 [oppA] group (LIS82_09375 [oppA], LIS82_17020 [oppA], LIS82_21855 [oppA], LIS82_25915 [oppA]) (relation type not given)
- Dipeptide/Heme/5-Aminolevulinate is linked to LIS82_05515 [dppA] (relation type not given)
- Dipeptide is linked to the complex of LIS82_02490 [dppD] + LIS82_02485 [dppC] + LIS82_02480 [dppB1] + LIS82_02495 [dppE] (relation type not given)
- N-Acetyl-D-glucosamine is linked to the complex of LIS82_08115 [ngcG] + LIS82_08110 [ngcF] + LIS82_08105 [ngcE] (relation type not given)
- Nickel(2+) is linked to the complex of nikE + nikD + nikC + nikB + nikA (relation type not given)
- Cellobiose is linked to the complex of ugpC + LIS82_26285 [cebG] + LIS82_26290 [cebF] + LIS82_26295 [cebE] (relation type not given)
- alpha-1,5-L-Arabinobiose/alpha-1,5-L-Arabinotriose/alpha-1,5-L-Arabinotetraose is linked to ugpC (relation type not given)
- Chitobiose is linked to ugpC (relation type not given)
- D-Glucose/D-Mannose is linked to ugpC (relation type not given)
- Adenosine/Inosine/Uridine is linked to the complex of LIS82_11555 [bmpA] + LIS82_11570 [nupC] + LIS82_11560 [nupA] + LIS82_11565 [nupB] (relation type not given)
- Zinc cation is linked to the complex of LIS82_19490 [znuC] + LIS82_19485 [znuB] + LIS82_01995 [znuA]/LIS82_21645 [znuA] (relation type not given)
- Zinc cation/Manganese/Fe2+ is linked to the complex of LIS82_17730 [troB] + LIS82_17720 [troD] + LIS82_17725 [troC] + LIS82_17735 [troA] (relation type not given)
- AI-2/D-Ribose/D-Xylose is linked to the complex of LIS82_07350 [rbsA]/LIS82_13865 [rbsA]/LIS82_24650 [rbsA] + rbsC/LIS82_07355 [rbsC] + rbsB (relation type not given)
- Biotin is linked to LIS82_14335 [bioY]/LIS82_15970 [bioY] (relation type not given)
- AI-2 is linked to the complex of LIS82_25970 [lsrA] + LIS82_25960 [lsrD] + LIS82_25965 [lsrC] + lsrB (relation type not given)
- Biotin is linked to the complex of LIS82_00855 [ecfT]/LIS82_04935 [ecfT] + LIS82_00845 [ecfA1] + LIS82_14335 [bioY]/LIS82_15970 [bioY] + LIS82_00850 [ecfA2] (relation type not given)
- sn-Glycerol 3-phosphate is linked to the complex of LIS82_16410 [ugpC] + LIS82_16400 [ugpE] + LIS82_16405 [ugpA] + LIS82_16395 [ugpB] (relation type not given)

Genes
- LIS82_05380: ABC transporter ATP-binding protein [K01995]
- LIS82_06400: ABC transporter ATP-binding protein [K01995]
- LIS82_16185: ABC transporter ATP-binding protein [K01995]
- LIS82_22770: ABC transporter ATP-binding protein [K01995]
- LIS82_05385: ABC transporter ATP-binding protein [K01996]
- LIS82_06405: ABC transporter ATP-binding protein [K01996]
- LIS82_16160: ABC transporter ATP-binding protein [K01996]
- LIS82_22765: ABC transporter ATP-binding protein [K01996]
- LIS82_05370: branched-chain amino acid ABC transporter permease [K01997]
- LIS82_06410: branched-chain amino acid ABC transporter permease [K01997]
- LIS82_16175: branched-chain amino acid ABC transporter permease [K01997]
- LIS82_22780: branched-chain amino acid ABC transporter permease [K01997]
- LIS82_05375: branched-chain amino acid ABC transporter permease [K01998]
- LIS82_06415: branched-chain amino acid ABC transporter permease [K01998]
- LIS82_16170: branched-chain amino acid ABC transporter permease [K01998]
- LIS82_22775: branched-chain amino acid ABC transporter permease [K01998]
- LIS82_05365: ABC transporter substrate-binding protein [K01999]
- LIS82_06395: substrate-binding domain-containing protein [K01999]
- LIS82_16165: ABC transporter substrate-binding protein [K01999]
- LIS82_22785: ABC transporter substrate-binding protein [K01999]
- LIS82_18670: glycine betaine/L-proline ABC transporter ATP-binding protein [K02000; EC 7.6.2.9]
- LIS82_19135: glycine betaine/L-proline ABC transporter ATP-binding protein [K02000; EC 7.6.2.9]
- LIS82_19140: proline\/glycine betaine ABC transporter permease [K02001]
- LIS82_19145: glycine\/betaine ABC transporter [K02002]
- LIS82_24600: ABC transporter ATP-binding protein [K02010; EC 7.2.2.7]
- LIS82_26120: ABC transporter ATP-binding protein [K02010; EC 7.2.2.7]
- LIS82_03030: iron ABC transporter permease [K02011]
- LIS82_24595: iron ABC transporter permease [K02011]
- LIS82_03020: extracellular solute-binding protein [K02012]
- modB (LIS82_14290): molybdate ABC transporter permease subunit [K02018]
- modA (LIS82_14285): molybdate ABC transporter substrate-binding protein [K02020]
- pstB (LIS82_01225): phosphate ABC transporter ATP-binding protein PstB [K02036; EC 7.3.2.1]
- pstB (LIS82_19400): phosphate ABC transporter ATP-binding protein PstB [K02036; EC 7.3.2.1]
- pstC (LIS82_01215): phosphate ABC transporter permease subunit PstC [K02037]
- pstC (LIS82_19410): phosphate ABC transporter permease subunit PstC [K02037]
- pstA (LIS82_01220): phosphate ABC transporter permease PstA [K02038]
- pstA (LIS82_19405): phosphate ABC transporter permease PstA [K02038]
- LIS82_01210: phosphate ABC transporter substrate-binding protein [K02040]
- LIS82_19415: PstS family phosphate ABC transporter substrate-binding protein [K02040]
- phnC (LIS82_07620): phosphonate ABC transporter ATP-binding protein [K02041; EC 7.3.2.2]
- phnE (LIS82_07610): phosphonate ABC transporter, permease protein PhnE [K02042]
- phnE (LIS82_07615): phosphonate ABC transporter, permease protein PhnE [K02042]
- LIS82_07625: phosphate\/phosphite\/phosphonate ABC transporter substrate-binding protein [K02044]
- LIS82_23095: methionine ABC transporter ATP-binding protein [K02071]
- LIS82_24065: methionine ABC transporter ATP-binding protein [K02071]
- LIS82_26200: ATP-binding cassette domain-containing protein [K02071]
- LIS82_23090: ABC transporter permease [K02072]
- LIS82_24060: ABC transporter permease [K02072]
- LIS82_26195: ABC transporter permease [K02072]
- LIS82_23085: MetQ\/NlpA family ABC transporter substrate-binding protein [K02073]
- LIS82_24055: MetQ\/NlpA family ABC transporter substrate-binding protein [K02073]
- LIS82_26190: MetQ\/NlpA family ABC transporter substrate-binding protein [K02073]
- LIS82_21450: heme exporter protein CcmB [K02194]
- ccsA (LIS82_21445): cytochrome c biogenesis protein CcsA [K02195]
- LIS82_23255: amino acid ABC transporter substrate-binding protein [K02424]
- LIS82_14335: biotin transporter BioY [K03523]
- LIS82_15970: biotin transporter BioY [K03523]
- LIS82_23225: substrate-binding domain-containing protein [K05772]
- LIS82_23230: ABC transporter permease [K05773]
- LIS82_16395: ABC transporter substrate-binding protein [K05813]
- LIS82_16405: sugar ABC transporter permease [K05814]
- LIS82_16400: carbohydrate ABC transporter permease [K05815]
- LIS82_16410: ABC transporter ATP-binding protein [K05816; EC 7.6.2.10]
- opuFB (LIS82_04865): osmoprotectant update ABC transporter permease\/substrate-binding subunit OpuFB [K05845, K05846]
- LIS82_04860: ABC transporter ATP-binding protein [K05847; EC 7.6.2.9]
- rbsD (LIS82_13870): D-ribose pyranase [K06726; EC 5.4.99.62]
- LIS82_23235: ATP-binding cassette domain-containing protein [K06857; EC 7.3.2.6]
- LIS82_11555: BMP family protein [K07335]
- ftsX (LIS82_24150): permease-like cell division protein FtsX [K09811]
- ftsE (LIS82_24155): cell division ATP-binding protein FtsE [K09812]
- LIS82_01995: metal ABC transporter substrate-binding protein [K09815]
- LIS82_21645: zinc ABC transporter substrate-binding protein [K09815]
- LIS82_19485: metal ABC transporter permease [K09816]
- LIS82_19490: metal ABC transporter ATP-binding protein [K09817; EC 7.2.2.20]
- LIS82_23250: amino acid ABC transporter permease [K10009]
- LIS82_23245: amino acid ABC transporter ATP-binding protein [K10010; EC 7.4.2.1]
- ugpC (LIS82_08090): sn-glycerol-3-phosphate ABC transporter ATP-binding protein UgpC [K10112; EC 7.5.2.-]
- LIS82_08105: carbohydrate ABC transporter substrate-binding protein [K10200]
- LIS82_08110: sugar ABC transporter permease [K10201]
- LIS82_08115: carbohydrate ABC transporter permease [K10202]
- LIS82_26295: extracellular solute-binding protein [K10240]
- LIS82_26290: sugar ABC transporter permease [K10241]
- LIS82_26285: carbohydrate ABC transporter permease [K10242]
- rbsB (LIS82_13855): ribose ABC transporter substrate-binding protein RbsB [K10439]
- LIS82_07355: ABC transporter permease [K10440]
- rbsC (LIS82_13860): ribose ABC transporter permease [K10440]
- LIS82_07350: sugar ABC transporter ATP-binding protein [K10441; EC 7.5.2.7]
- LIS82_13865: sugar ABC transporter ATP-binding protein [K10441; EC 7.5.2.7]
- LIS82_24650: sugar ABC transporter ATP-binding protein [K10441; EC 7.5.2.7]
- lsrB (LIS82_25955): autoinducer 2 ABC transporter substrate-binding protein LsrB [K10555]
- LIS82_25965: sugar ABC transporter permease [K10556]
- LIS82_25960: autoinducer 2 import system permease LsrD [K10557]
- LIS82_25970: sugar ABC transporter ATP-binding protein [K10558]
- LIS82_04015: ATP-binding cassette domain-containing protein [K10823]
- LIS82_09395: ABC transporter ATP-binding protein [K10823]
- LIS82_21870: ABC transporter ATP-binding protein [K10823]
- nikE (LIS82_27150): nickel import ATP-binding protein NikE [K10824; EC 7.2.2.11]
- LIS82_14520: ABC transporter substrate-binding protein [K11069]
- LIS82_14525: ABC transporter permease [K11070]
- LIS82_14530: ABC transporter permease [K11071]
- LIS82_14535: ABC transporter ATP-binding protein [K11072; EC 7.6.2.11]
- LIS82_07520: ABC transporter ATP-binding protein [K11631]
- LIS82_15640: ABC transporter ATP-binding protein [K11631]
- LIS82_07525: ABC transporter permease [K11632]
- LIS82_15645: FtsX-like permease family protein [K11632]
- LIS82_17735: zinc ABC transporter substrate-binding protein [K11707]
- LIS82_17725: metal ABC transporter permease [K11708]
- LIS82_17720: metal ABC transporter permease [K11709]
- LIS82_17730: metal ABC transporter ATP-binding protein [K11710; EC 7.2.2.5]
- LIS82_05515: ABC transporter substrate-binding protein [K12368]
- LIS82_23415: ABC transporter ATP-binding protein [K15555; EC 7.6.2.14]
- LIS82_09375: peptide ABC transporter substrate-binding protein [K15580]
- LIS82_17020: peptide ABC transporter substrate-binding protein [K15580]
- LIS82_21855: peptide ABC transporter substrate-binding protein [K15580]
- LIS82_25915: peptide ABC transporter substrate-binding protein [K15580]
- LIS82_09380: ABC transporter permease [K15581]
- LIS82_21885: ABC transporter permease [K15581]
- LIS82_09385: ABC transporter permease [K15582]
- LIS82_21880: ABC transporter permease [K15582]
- LIS82_09390: ABC transporter ATP-binding protein [K15583]
- nikA (LIS82_27130): nickel ABC transporter substrate-binding protein [K15584]
- nikB (LIS82_27135): nickel ABC transporter permease subunit NikB [K15585]
- nikC (LIS82_27140): nickel ABC transporter permease subunit NikC [K15586]
- nikD (LIS82_27145): nickel import ATP-binding protein NikD [K15587; EC 7.2.2.11]
- LIS82_14035: ABC transporter substrate-binding protein [K15598]
- LIS82_14040: ABC transporter permease [K15599]
- LIS82_02495: peptide ABC transporter substrate-binding protein [K16199]
- LIS82_02480: ABC transporter permease [K16200]
- LIS82_02485: ABC transporter permease [K16201]
- LIS82_02490: ABC transporter ATP-binding protein [K16202]
- LIS82_00855: energy-coupling factor transporter transmembrane protein EcfT [K16785]
- LIS82_04935: energy-coupling factor transporter transmembrane protein EcfT [K16785]
- LIS82_00845: energy-coupling factor ABC transporter ATP-binding protein [K16786; EC 7.-.-.-]
- LIS82_00850: energy-coupling factor ABC transporter ATP-binding protein [K16787; EC 7.-.-.-]
- LIS82_16375: DUF6449 domain-containing protein [K16919]
- LIS82_16380: ABC transporter ATP-binding protein [K16921]
- LIS82_09685: transporter substrate-binding domain-containing protein [K16957]
- LIS82_09690: amino acid ABC transporter permease [K16958]
- LIS82_09695: amino acid ABC transporter permease [K16959]
- LIS82_09700: amino acid ABC transporter ATP-binding protein [K16960; EC 7.4.2.1]
- LIS82_25890: transporter substrate-binding domain-containing protein [K17073]
- LIS82_25885: amino acid ABC transporter permease [K17074]
- LIS82_25880: amino acid ABC transporter ATP-binding protein [K17076]
- LIS82_18880: amino acid ABC transporter permease [K17077]
- LIS82_25745: ABC transporter ATP-binding protein/permease [K18104; EC 7.6.2.2]
- LIS82_02000: Vga family ABC-F type ribosomal protection protein [K18231]
- abc-f (LIS82_14590): ABC-F type ribosomal protection protein [K18231]
- LIS82_02290: ABC transporter ATP-binding protein\/permease [K18887]
- LIS82_03870: ABC transporter ATP-binding protein\/permease [K18887]
- LIS82_05400: ABC transporter ATP-binding protein\/permease [K18887]
- LIS82_02295: ABC transporter ATP-binding protein\/permease [K18888]
- LIS82_03875: ABC transporter ATP-binding protein\/permease [K18888]
- LIS82_05405: ABC transporter ATP-binding protein\/permease [K18888]
- LIS82_01395: ABC transporter ATP-binding protein\/permease [K18889]
- LIS82_10360: ABC transporter ATP-binding protein\/permease [K18889]
- LIS82_12130: ATP-binding cassette domain-containing protein [K18889]
- LIS82_01400: ABC transporter ATP-binding protein\/permease [K18890]
- LIS82_10365: ABC transporter ATP-binding protein\/permease [K18890]
- LIS82_12135: ATP-binding cassette domain-containing protein [K18890]
- LIS82_25700: ABC transporter ATP-binding protein [K19340]
- LIS82_25695: ABC transporter permease [K19341]
- LIS82_06200: Lsa family ABC-F type ribosomal protection protein [K19350]
- LIS82_25605: ABC transporter ATP-binding protein [K20459]
- LIS82_25600: ABC transporter permease [K20460]
- LIS82_18885: transporter substrate-binding domain-containing protein [K23059]
- LIS82_18875: amino acid ABC transporter ATP-binding protein [K23060; EC 7.4.2.1]
- LIS82_11565: ABC transporter permease [K23535]
- LIS82_11570: ABC transporter permease [K23536]
- LIS82_11560: ABC transporter ATP-binding protein [K23537]
